Organism: Exophiala dermatitidis NIH/UT8656. Proteins placed by automatic annotation (unreviewed entries).

Sub-pathway: L-cysteine from L-homocysteine and L-serine
Step 1 of 2: cystathionine beta-synthase (EC 4.2.1.22). Genes: HMPREF1120_06525 (H6C4T8)
  L-homocysteine + L-serine = L,L-cystathionine + H2O [RHEA:10112]

Pathway: L-cysteine biosynthesis (amino-acid biosynthesis) in Exophiala dermatitidis NIH/UT8656.
